One subsystem of Path2Models BMID000000141944, a genome-scale metabolic model of Magnaporthe oryzae (strain 70-15 / ATCC MYA-4617 / FGSC 8958): 1 reaction and 1 gene.
The model assigns no subsystems; reactions are grouped by the KEGG pathway of their KEGG reaction, so a group may be only a fragment of its pathway. Arrows are two-way because the pipeline did not curate directions.

reaction | equation | compartment | EC | gene rule | PMID
farnesyl-diphosphate:farnesyl-diphosphate farnesyltransferase | 2 Farnesyl diphosphate ⇌ diphosphate(3-) + presqualene diphosphate | intracellular | 2.5.1.-, 2.5.1.103, 2.5.1.21, 2.5.1.96 | MGG_09239 | -

Subsystem: Carotenoid biosynthesis